(R)-pantothenate biosynthesis in Terribacillus halophilus

Class: Cofactor biosynthesis. Proteins placed by automatic annotation (unreviewed entries).

Sub-pathway: (R)-pantoate from 3-methyl-2-oxobutanoate
Step 1 of 2: 3-methyl-2-oxobutanoate hydroxymethyltransferase (EC 2.1.2.11). Genes: panB (SAMN05421663_111112, A0A1G6V4G0)
  (6R)-5,10-methylene-5,6,7,8-tetrahydrofolate + 3-methyl-2-oxobutanoate + H2O = 2-dehydropantoate + (6S)-5,6,7,8-tetrahydrofolate [RHEA:11824]
Step 2 of 2: 2-dehydropantoate 2-reductase (EC 1.1.1.169). Genes: SAMN05421663_103307 (A0A1G6NHG0)
  (R)-pantoate + NADP(+) = 2-dehydropantoate + NADPH + H(+) [RHEA:16233]

Sub-pathway: beta-alanine from L-aspartate
Step 1 of 1: aspartate 1-decarboxylase (EC 4.1.1.11). Genes: panD (SAMN05421663_111114, A0A1G6V5X5)
  L-aspartate + H(+) = beta-alanine + CO2 [RHEA:19497]

Sub-pathway: (R)-pantothenate from (R)-pantoate and beta-alanine
Step 1 of 1: pantoate--beta-alanine ligase (AMP-forming) (EC 6.3.2.1). Genes: panC (SAMN05421663_111113, A0A1G6V697)
  (R)-pantoate + beta-alanine + ATP = (R)-pantothenate + AMP + diphosphate + H(+) [RHEA:10912]
